Benzoate degradation in Cryptococcus neoformans
Subsystem of Cryptococcus neoformans var. grubii H99 (sysyboom/iCNG99), a genome-scale metabolic model of Cryptococcus neoformans. It holds 3 reactions and 4 genes.

1. (S)-3-hydroxybutanoyl-CoA hydro-lyase (R03026_m), EC 4.2.1.17
   (S)-3-Hydroxybutanoyl-CoA ⇌ H2O + Crotonoyl-CoA  (mitochondria)
   Genes: CNAG_04531
   Note: homology;annotation

2. acetyl-CoA:acetyl-CoA C-acetyltransferase (R00238_c), EC 2.3.1.9, 2.3.1.16
   2 Acetyl-CoA ⇌ CoA + Acetoacetyl-CoA  (cytoplasm)
   Genes: CNAG_00490 or CNAG_02918 or CNAG_00524
   Note: homology;annotation

3. acetyl-CoA:acetyl-CoA C-acetyltransferase (R00238_m), EC 2.3.1.9, 2.3.1.16
   2 Acetyl-CoA ⇌ CoA + Acetoacetyl-CoA  (mitochondria)
   Genes: CNAG_00490 or CNAG_02918 or CNAG_00524
   Note: homology;annotation